Molybdopterin biosynthesis in Celerinatantimonas diazotrophica

Genome GCF_914590485.1 (Gammaproteobacteria); 12 of 12 orthologous groups present.

- ModA, ABC-type molybdate transport system, periplasmic component (COG0725): LDO33_RS12635 (WP_224055058.1, 291 aa), LDO33_RS15290 (WP_131912561.1, 252 aa)
- ModB, ABC-type molybdate transport system, permease component (COG4149): LDO33_RS12630 (WP_131911693.1, 250 aa), LDO33_RS15285 (WP_131912562.1, 227 aa)
- ModC, ABC-type molybdate transport system, ATPase component (COG4148): LDO33_RS15280 (WP_131912563.1, 357 aa)
- MoaA, GTP 3',8-cyclase MoaA (COG2896; EC 4.1.99.22): LDO33_RS09680 (WP_131913395.1, 323 aa)
  GTP + AH2 + S-adenosyl-L-methionine = (8S)-3',8-cyclo-7,8-dihydroguanosine 5'-triphosphate + 5'-deoxyadenosine + L-methionine + A + H(+)
- MoaC, Molybdenum cofactor biosynthesis enzyme MoaC (COG0315; EC 4.6.1.17): LDO33_RS09665 (WP_131913398.1, 161 aa)
  (8S)-3',8-cyclo-7,8-dihydroguanosine 5'-triphosphate = cyclic pyranopterin phosphate + diphosphate
- MoaE, Molybdopterin synthase catalytic subunit MoaE (COG0314; EC 2.8.1.12): LDO33_RS09655 (WP_131913400.1, 148 aa)
  2 [molybdopterin-synthase sulfur-carrier protein]-C-terminal-Gly-aminoethanethioate + cyclic pyranopterin phosphate + H2O = molybdopterin + 2 [molybdopterin-synthase sulfur-carrier protein]-C-terminal Gly-Gly + 2 H(+)
- MoaD, Molybdopterin synthase sulfur carrier subunit MoaD (COG1977; EC 2.8.1.12): LDO33_RS09660 (WP_131913399.1, 81 aa)
  2 [molybdopterin-synthase sulfur-carrier protein]-C-terminal-Gly-aminoethanethioate + cyclic pyranopterin phosphate + H2O = molybdopterin + 2 [molybdopterin-synthase sulfur-carrier protein]-C-terminal Gly-Gly + 2 H(+)
- MobA, Molybdopterin-guanine dinucleotide biosynthesis protein A (COG0746; EC 2.7.7.77): LDO33_RS09675 (WP_131913396.1, 192 aa)
  Mo-molybdopterin + GTP + H(+) = Mo-molybdopterin guanine dinucleotide + diphosphate
- MobB, Molybdopterin-guanine dinucleotide biosynthesis adapter protein (COG1763): LDO33_RS10965 (WP_131910957.1, 175 aa)
- ThiF, Molybdopterin biosynthesis adenylyltransferase (COG0476; EC 2.7.7.80): LDO33_RS02315 (WP_131913978.1, 251 aa), LDO33_RS10670 (WP_165872607.1, 614 aa)
  [molybdopterin-synthase sulfur-carrier protein]-C-terminal Gly-Gly + ATP + H(+) = [molybdopterin-synthase sulfur-carrier protein]-C-terminal Gly-Gly-AMP + diphosphate
- MoeA, Molybdopterin Mo-transferase (COG0303; EC 2.10.1.1): LDO33_RS09650 (WP_131913401.1, 441 aa)
  adenylyl-molybdopterin + molybdate = Mo-molybdopterin + AMP + H(+)
- MoaB, Molybdopterin adenylyltransferase MoaB/MogA (COG0521; EC 2.7.7.75): LDO33_RS09670 (WP_131913397.1, 170 aa)
  molybdopterin + ATP + H(+) = adenylyl-molybdopterin + diphosphate
